FMN biosynthesis in Helicobacter typhlonius

Class: Cofactor biosynthesis. Proteins placed by automatic annotation (unreviewed entries).

Sub-pathway: FMN from riboflavin (ATP route)
Step 1 of 1: riboflavin kinase (EC 2.7.1.26); FAD synthase (EC 2.7.7.2). Genes: LS75_000150 (A0A4U8S1F5)
  riboflavin + ATP = FMN + ADP + H(+) [RHEA:14357]
  FMN + ATP + H(+) = FAD + diphosphate [RHEA:17237]
